Organism: Leptotrombidium deliense. Proteins placed by automatic annotation (unreviewed entries).

Member: cytochrome-c oxidase (EC 7.1.1.9). Genes: A0A2R3WPA6, A0A2R3WPA7, A0A2R3WPF7, B4U80_00268 (A0A443RUP7), B4U80_05958 (A0A443RUZ5)
  4 Fe(II)-[cytochrome c] + O2 + 8 H(+)(in) = 4 Fe(III)-[cytochrome c] + 2 H2O + 4 H(+)(out) [RHEA:11436]
Other members. Genes: B4U80_06161 (A0A443RY18), B4U80_05607 (A0A443S9Y5)

Pathway: oxidative phosphorylation (energy metabolism) in Leptotrombidium deliense.
